EMBL GEMs Aestuariivita atlantica 22II S11 z3: Cysteine Metabolism
Organism: Aestuariivita atlantica 22II S11 z3
10 reactions and 18 genes.
The model file names no subsystems; reactions are grouped by the subsystem or pathway that their identifiers have in BiGG, VMH, KEGG or MetaCyc, so a group may be only a fragment of its pathway.

reaction | equation | compartment | EC | gene rule | PMID
AMPTASECG: Alanyl aminopeptidase (cys-gly) | Cys-Gly + H2O => L-Cysteine + Glycine | cytosol | 3.4.13.18 | WP_050528808.1 or WP_050531277.1 or WP_050532155.1 or WP_082176580.1 | -
CYSDS: Cysteine Desulfhydrase | L-Cysteine + H2O => Hydrogen sulfide + Ammonium + Pyruvate | cytosol | 4.4.1.8 | WP_050532069.1 or WP_082176131.1 | -
CYSS: Cysteine synthase | O-Acetyl-L-serine + Hydrogen sulfide => Acetate + L-Cysteine + H+ | cytosol | 2.5.1.65 | WP_050529195.1 or WP_050530119.1 | -
CYSDSF: Cysteine desulfurase | L-Cysteine => L-Alanine + Sulfur | cytosol | - | WP_082176580.1 | -
SADT2: Sulfate adenyltransferase | ATP + GTP + H2O + Sulfate => Adenosine 5'-phosphosulfate + GDP + Phosphate + Diphosphate | cytosol | 2.7.7.4 | WP_050532872.1 | -
ADSK: Adenylyl-sulfate kinase | Adenosine 5'-phosphosulfate + ATP => ADP + H+ + 3'-Phosphoadenylyl sulfate | cytosol | 2.7.1.25 | WP_082176276.1 | -
PAPSR: Phosphoadenylyl-sulfate reductase (thioredoxin) | 3'-Phosphoadenylyl sulfate + Reduced thioredoxin => 2 H+ + Adenosine 3',5'-bisphosphate + Sulfite + Oxidized thioredoxin | cytosol | 1.8.4.8 | WP_050531087.1 or WP_050531100.1 or WP_050532184.1 | -
BPNT: 3',5'-bisphosphate nucleotidase | H2O + Adenosine 3',5'-bisphosphate => AMP + Phosphate | cytosol | 3.1.3.7 | WP_050531308.1 or WP_050532219.1 | -
PAPSR2: Phosphoadenylyl-sulfate reductase (glutaredoxin) | Glutaredoxin (reduced) + 3'-Phosphoadenylyl sulfate => Glutaredoxin (oxidized) + 2 H+ + Adenosine 3',5'-bisphosphate + Sulfite | cytosol | 1.8.4.8 | WP_050530872.1 | -
SERAT: Serine O-acetyltransferase | Acetyl-CoA + L-Serine <=> O-Acetyl-L-serine + Coenzyme A | cytosol | 2.3.1.30 | WP_050530730.1 or WP_050531884.1 | -